Organism: Streptomyces stelliscabiei. Proteins placed by automatic annotation (unreviewed entries).

Sub-pathway: pyridoxine 5'-phosphate from D-erythrose 4-phosphate
Step 3 of 5: phosphoserine transaminase (EC 2.6.1.52). Genes: serC (H4687_004258, A0A8I0TRX4)
  4-(phosphooxy)-L-threonine + 2-oxoglutarate = (R)-3-hydroxy-2-oxo-4-phosphooxybutanoate + L-glutamate [RHEA:16573]
  O-phospho-L-serine + 2-oxoglutarate = 3-phosphooxypyruvate + L-glutamate [RHEA:14329]

Pathway: pyridoxine 5'-phosphate biosynthesis (cofactor biosynthesis) in Streptomyces stelliscabiei.
